Organism: Selaginella moellendorffii

Inferred computationally, by protein orthology, from the curated rice pathway; names of forms and residue numbers follow that pathway's proteins.

Steps (the source gives no order):

Step 1: 2-dehydro-3-deoxyphosphooctonate aldolase
Inputs: D-arabinose 5-phosphate + H2O + PEP
Outputs: 3-deoxy-D-manno-octulosonate 8-P + Pi
Takes place in: cytosol
Catalysed by: LOC9652284, 3-deoxy-8-phosphooctulonate synthase activity (EC 2.5.1.55)
Where:
  D-arabinose 5-phosphate = aldehydo-D-arabinose 5-phosphate
  PEP = phosphonatoenolpyruvate
  3-deoxy-D-manno-octulosonate 8-P = 8-phospho-3-deoxy-D-manno-oct-2-ulosonic acid

Step 2: 3-deoxy-manno-octulosonate cytidylyltransferase
Inputs: 3-deoxy-D-manno-octulosonate + CTP
Outputs: CMP-3-deoxy-D-manno-octulosonate + PPi
Takes place in: cytosol
Catalysed by: Homologues of 3-deoxy-manno-octulosonate cytidylyltransferase (LOC_OS05G48750.1), 3-deoxy-manno-octulosonate cytidylyltransferase activity (EC 2.7.7.38)
Where:
  3-deoxy-D-manno-octulosonate = keto-3-deoxy-D-manno-octulosonic acid
  CMP-3-deoxy-D-manno-octulosonate = CMP-3-deoxy-alpha-D-manno-octulosonic acid
  Homologues of 3-deoxy-manno-octulosonate cytidylyltransferase (LOC_OS05G48750.1) = any of LOC9661891, LOC9647211

Genes (3): LOC9647211, LOC9652284, LOC9661891

These steps make up the pathway: CMP-KDO biosynthesis II (from D-arabinose 5-phosphate)
Plant Reactome R-SMO-1119532; GO: purine deoxyribonucleotide biosynthetic process (GO:0009153)

Part of: Carbohydrate metabolism